Pathway: Acarbose and validamycin biosynthesis - Xylanibacter ruminicola
KEGG pathway pru00525
Organism: Xylanibacter ruminicola (Prokaryotes > Bacteria > Bacteroidota > Xylanibacter)
Projected from a reference pathway through KEGG orthologs, so not all of it need apply to this organism.
Class: Metabolism > Biosynthesis of other secondary metabolites

Reactions
  D-Glucose 1-phosphate => dTDP-glucose. dTTP + D-Glucose 1-phosphate <=> Diphosphate + dTDP-glucose (R02328, EC 2.7.7.24). Catalysed by glucose-1-phosphate thymidylyltransferase: PRU_1543, rfbA (PRU_0229).
  dTDP-glucose => dTDP-4-oxo-6-deoxy-D-glucose. dTDP-glucose <=> dTDP-4-oxo-6-deoxy-D-glucose + H2O (R06513, EC 4.2.1.46). Catalysed by dTDP-glucose 4,6-dehydratase: rfbB (PRU_0173).
